Glutathione metabolism in Poseidonocella sedimentorum

Class: Sulfur metabolism. Proteins placed by automatic annotation (unreviewed entries).

Member: glutathione gamma-glutamate hydrolase (EC 3.4.19.13); gamma-glutamyltransferase (EC 2.3.2.2). Genes: SAMN04515673_101203 (A0A1I6CQJ6)
  an S-substituted glutathione + H2O = an S-substituted L-cysteinylglycine + L-glutamate [RHEA:59468]
  an N-terminal (5-L-glutamyl)-[peptide] + an alpha-amino acid = 5-L-glutamyl amino acid + an N-terminal L-alpha-aminoacyl-[peptide] [RHEA:23904]
  glutathione + H2O = L-cysteinylglycine + L-glutamate [RHEA:28807]
